Glycogen biosynthesis in Sodalis ligni

Class: Glycan biosynthesis. Proteins placed by automatic annotation (unreviewed entries).

Member: glucose-1-phosphate adenylyltransferase (EC 2.7.7.27). Genes: glgC (EZJ58_3198, A0A4R1NCD1)
  alpha-D-glucose 1-phosphate + ATP + H(+) = ADP-alpha-D-glucose + diphosphate [RHEA:12120]
Member: starch synthase (EC 2.4.1.21). Genes: glgA (EZJ58_3197, A0A4R1NGW2)
  [(1->4)-alpha-D-glucosyl](n) + ADP-alpha-D-glucose = [(1->4)-alpha-D-glucosyl](n+1) + ADP + H(+) [RHEA:18189]
Other members. Genes: glgB (EZJ58_3200, A0A4R1NC18)
